One subsystem of EMBL GEMs Maribius pelagius DSM 26893, a genome-scale metabolic model of Maribius pelagius DSM 26893: 26 reactions and 21 genes.
The model file names no subsystems; reactions are grouped by the subsystem or pathway that their identifiers have in BiGG, VMH, KEGG or MetaCyc, so a group may be only a fragment of its pathway.

reaction | equation | compartment | EC | gene rule | PMID
Murein D,D-endopeptidase (murein5px4p) (periplasm) | H2O + Two disacharide linked murein units, pentapeptide crosslinked tetrapeptide (A2pm->D-ala) (middle of chain) -> Two linked disacharide pentapeptide and tetrapeptide murein units (uncrosslinked, middle of chain) | periplasm | - | WP_091845080.1 or WP_091846391.1 | -
Murein D,D-endopeptidase (murein4px4px4p) (periplasm) | H2O + Three disacharide linked murein units (tetrapeptide crosslinked tetrapeptide (A2pm->D-ala) & tetrapeptide corsslinked tetrapeptide (A2pm->D-ala)) (middle of chain) -> Three disacharide linked murein units (tetrapeptide crosslinked tetrapeptide (A2pm->D-ala), one uncrosslinked tetrapaptide) (middle of chain) | periplasm | - | WP_091845080.1 or WP_091846391.1 | -
Murein lytic transglycosylase (murein4px4p4p) (periplasm) | Three disacharide linked murein units (tetrapeptide crosslinked tetrapeptide (A2pm->D-ala), one uncrosslinked tetrapaptide) (middle of chain) -> N-Acetyl-D-glucosamine(anhydrous)N-Acetylmuramyl-tetrapeptide + Two disacharide linked murein units, tetrapeptide corsslinked tetrapeptide (A2pm->D-ala) (middle of chain) | periplasm | - | WP_091844315.1 or WP_091844894.1 or WP_091844980.1 or WP_091845088.1 | -
N-Acetyl-D-glucosamine(anhydrous)N-Acetylmuramyl-tetrapeptide amidase (periplasm) | N-Acetyl-D-glucosamine(anhydrous)N-Acetylmuramyl-tetrapeptide + H2O -> L-alanine-D-glutamate-meso-2,6-diaminoheptanedioate-D-alanine + N-Acetyl-D-glucosamine(anhydrous)N-Acetylmuramic acid | periplasm | - | WP_091843815.1 | -
Tetrapeptide (LalaDgluMdapDala) transport via ABC system (periplasm) | ATP [cytosol] + H2O [cytosol] + L-alanine-D-glutamate-meso-2,6-diaminoheptanedioate-D-alanine [periplasm] -> L-alanine-D-glutamate-meso-2,6-diaminoheptanedioate-D-alanine [cytosol] + ADP [cytosol] + H+ [cytosol] + Phosphate [cytosol] | several | - | WP_073128187.1 and WP_091845348.1 and WP_091845349.1 and WP_091845350.1 and WP_091845351.1 | -
Tetrapeptide L,D-carboxypeptidase | L-alanine-D-glutamate-meso-2,6-diaminoheptanedioate-D-alanine + H2O -> L-alanine-D-glutamate-meso-2,6-diaminoheptanedioate + D-Alanine | cytosol | - | - | -
UDP-N-acetylmuramate:L-alanyl-gamma-D-glutamyl-meso-diaminopimelate ligase | L-alanine-D-glutamate-meso-2,6-diaminoheptanedioate + ATP + UDP-N-acetylmuramate -> ADP + H+ + Phosphate + UDP-N-acetylmuramoyl-L-alanyl-D-gamma-glutamyl-meso-2,6-diaminopimelate | cytosol | - | - | -
GlcNAc-anhMurNAc tetrapeptide transport in via proton symport (periplasm) | N-Acetyl-D-glucosamine(anhydrous)N-Acetylmuramyl-tetrapeptide [periplasm] + H+ [periplasm] -> N-Acetyl-D-glucosamine(anhydrous)N-Acetylmuramyl-tetrapeptide [cytosol] + H+ [cytosol] | several | - | - | -
N-Acetyl-D-glucosamine(anhydrous)N-Acetylmuramyl-tetrapeptide amidase | N-Acetyl-D-glucosamine(anhydrous)N-Acetylmuramyl-tetrapeptide + H2O -> L-alanine-D-glutamate-meso-2,6-diaminoheptanedioate-D-alanine + N-Acetyl-D-glucosamine(anhydrous)N-Acetylmuramic acid | cytosol | - | WP_091845305.1 | -
N-Acetyl-D-glucosamine(anhydrous)N-Acetylmuramyl beta -1,4-N-acetylglucosaminidase | N-Acetyl-D-glucosamine(anhydrous)N-Acetylmuramic acid + H2O -> N-Acetyl-D-glucosamine + 1,6-anhydrous-N-Acetylmuramate | cytosol | - | WP_091845770.1 | -
N-acetylglucosamine kinase | N-Acetyl-D-glucosamine + ATP -> N-Acetyl-D-glucosamine 6-phosphate + ADP + H+ | cytosol | 2.7.1.59 | - | -
1,6-anhydrous-N-Acetylmuramate kinase | 1,6-anhydrous-N-Acetylmuramate + ATP + H2O -> N-acetylmuramate 6-phosphate + ADP + H+ | cytosol | - | WP_091845734.1 | -
N-Acetyl-D-glucosamine(anhydrous)N-Acetylmuramyl-tetrapeptide beta -1,4-N-acetylglucosaminidase | N-Acetyl-D-glucosamine(anhydrous)N-Acetylmuramyl-tetrapeptide + H2O -> N-Acetyl-D-glucosamine + 1,6-anhydrous-N-Acetylmuramyl-tetrapeptide | cytosol | - | WP_091845770.1 | -
Anhydrous-N-Acetylmuramyl-tetrapeptide amidase | 1,6-anhydrous-N-Acetylmuramyl-tetrapeptide + H2O -> L-alanine-D-glutamate-meso-2,6-diaminoheptanedioate-D-alanine + 1,6-anhydrous-N-Acetylmuramate | cytosol | - | WP_091845305.1 | -
Murein D,D-endopeptidase (murein4px4p) (periplasm) | H2O + Two disacharide linked murein units, tetrapeptide corsslinked tetrapeptide (A2pm->D-ala) (middle of chain) -> Two linked disacharide tetrapeptide murein units (uncrosslinked, middle of chain) | periplasm | - | WP_091845080.1 or WP_091846391.1 | -
Murein lytic transglycosylase (murein4p4p) (periplasm) | Two linked disacharide tetrapeptide murein units (uncrosslinked, middle of chain) -> 2 N-Acetyl-D-glucosamine(anhydrous)N-Acetylmuramyl-tetrapeptide | periplasm | - | WP_091844315.1 or WP_091844894.1 or WP_091844980.1 or WP_091845088.1 | -
Murein L,D-endopeptidase (murein3px3p) (periplasm) | H2O + Two disacharide linked murein units, tripeptide crosslinked tripeptide (A2pm->A2pm) (middle of chain) -> Two linked disacharide tripeptide murein units (uncrosslinked, middle of chain) | periplasm | - | WP_091843832.1 or WP_091844571.1 or WP_091844840.1 or WP_091844871.1 or WP_091845918.1 or WP_091846783.1 | -
Murein lytic transglycosylase (murein3p3p) (periplasm) | Two linked disacharide tripeptide murein units (uncrosslinked, middle of chain) -> 2 N-Acetyl-D-glucosamine(anhydrous)N-Acetylmuramyl-tripeptide | periplasm | - | WP_091844315.1 or WP_091844894.1 or WP_091844980.1 or WP_091845088.1 | -
N-Acetyl-D-glucosamine(anhydrous)N-Acetylmuramyl-tripeptide amidase (periplasm) | N-Acetyl-D-glucosamine(anhydrous)N-Acetylmuramyl-tripeptide + H2O -> L-alanine-D-glutamate-meso-2,6-diaminoheptanedioate + N-Acetyl-D-glucosamine(anhydrous)N-Acetylmuramic acid | periplasm | - | WP_091843815.1 | -
Tripeptide (LalaDgluMdap) transport via ABC system (periplasm) | ATP [cytosol] + H2O [cytosol] + L-alanine-D-glutamate-meso-2,6-diaminoheptanedioate [periplasm] -> L-alanine-D-glutamate-meso-2,6-diaminoheptanedioate [cytosol] + ADP [cytosol] + H+ [cytosol] + Phosphate [cytosol] | several | - | WP_073128187.1 and WP_091845348.1 and WP_091845349.1 and WP_091845350.1 and WP_091845351.1 | -
GlcNAc-anhMurNAc tripeptide transport in via proton symport (periplasm) | N-Acetyl-D-glucosamine(anhydrous)N-Acetylmuramyl-tripeptide [periplasm] + H+ [periplasm] -> N-Acetyl-D-glucosamine(anhydrous)N-Acetylmuramyl-tripeptide [cytosol] + H+ [cytosol] | several | - | - | -
N-Acetyl-D-glucosamine(anhydrous)N-Acetylmuramyl-tripeptide amidase | N-Acetyl-D-glucosamine(anhydrous)N-Acetylmuramyl-tripeptide + H2O -> L-alanine-D-glutamate-meso-2,6-diaminoheptanedioate + N-Acetyl-D-glucosamine(anhydrous)N-Acetylmuramic acid | cytosol | - | WP_091845305.1 | -
N-Acetyl-D-glucosamine(anhydrous)N-Acetylmuramyl-tripeptide beta -1,4-N-acetylglucosaminidase | N-Acetyl-D-glucosamine(anhydrous)N-Acetylmuramyl-tripeptide + H2O -> N-Acetyl-D-glucosamine + 1,6-anhydrous-N-Acetylmuramyl-tripeptide | cytosol | - | WP_091845770.1 | -
Anhydrous-N-Acetylmuramyl-tripeptide amidase | 1,6-anhydrous-N-Acetylmuramyl-tripeptide + H2O -> L-alanine-D-glutamate-meso-2,6-diaminoheptanedioate + 1,6-anhydrous-N-Acetylmuramate | cytosol | - | WP_091845305.1 | -
Murein L,D-endopeptidase (murein5px3p) (periplasm) | H2O + Two disacharide linked murein units, pentapeptide corsslinked tripeptide (A2pm->A2pm) (middle of chain) -> Two linked disacharide pentapeptide and tripeptide murein units (uncrosslinked, middle of chain) | periplasm | - | WP_091843832.1 or WP_091844571.1 or WP_091844840.1 or WP_091844871.1 or WP_091845918.1 or WP_091846783.1 | -
Murein lytic transglycosylase (murein4p3p) (periplasm) | Two linked disacharide tetrapeptide and tripeptide murein units (uncrosslinked, middle of chain) -> N-Acetyl-D-glucosamine(anhydrous)N-Acetylmuramyl-tripeptide + N-Acetyl-D-glucosamine(anhydrous)N-Acetylmuramyl-tetrapeptide | periplasm | - | WP_091844315.1 or WP_091844894.1 or WP_091844980.1 or WP_091845088.1 | -

Genes: WP_073128187.1, WP_091845348.1, WP_091845349.1, WP_091845350.1, WP_091845351.1, WP_091845305.1, WP_091843815.1, WP_091845770.1, WP_091845734.1, WP_091845080.1, WP_091846391.1, WP_091843832.1, WP_091844571.1, WP_091844840.1, WP_091844871.1, WP_091845918.1, WP_091846783.1, WP_091844315.1, WP_091844894.1, WP_091844980.1, WP_091845088.1

Subsystem: Murein Recycling